Organism: Brevundimonas basaltis. Proteins placed by automatic annotation (unreviewed entries).

Sub-pathway: iminoaspartate from L-aspartate (oxidase route)
Step 1 of 1: L-aspartate oxidase (EC 1.4.3.16). Genes: HNQ67_001822 (A0A7W8MHJ4)
  L-aspartate + O2 = iminosuccinate + H2O2 [RHEA:25876]

Sub-pathway: quinolinate from iminoaspartate
Step 1 of 1: quinolinate synthase (EC 2.5.1.72). Genes: nadA (HNQ67_001825, A0A7W8MGU7)
  iminosuccinate + dihydroxyacetone phosphate = quinolinate + phosphate + 2 H2O + H(+) [RHEA:25888]

Sub-pathway: nicotinate D-ribonucleotide from quinolinate
Step 1 of 1: nicotinate-nucleotide diphosphorylase (carboxylating) (EC 2.4.2.19). Genes: HNQ67_001821 (A0A7W8HYK6)
  nicotinate beta-D-ribonucleotide + CO2 + diphosphate = quinolinate + 5-phospho-alpha-D-ribose 1-diphosphate + 2 H(+) [RHEA:12733]

Sub-pathway: deamido-NAD(+) from nicotinate D-ribonucleotide
Step 1 of 1: nicotinate-nucleotide adenylyltransferase (EC 2.7.7.18). Genes: nadD (HNQ67_001044, A0A7W8HXA8)
  nicotinate beta-D-ribonucleotide + ATP + H(+) = deamido-NAD(+) + diphosphate [RHEA:22860]

Sub-pathway: NAD(+) from deamido-NAD(+) (L-Gln route)
Step 1 of 1: NAD(+) synthase (glutamine-hydrolyzing) (EC 6.3.5.1). Genes: nadE (HNQ67_001100, A0A7W8MH37)
  deamido-NAD(+) + L-glutamine + ATP + H2O = L-glutamate + AMP + diphosphate + NAD(+) + H(+) [RHEA:24384]

Pathway: NAD(+) biosynthesis (cofactor biosynthesis) in Brevundimonas basaltis.
